Organism: Toxocara canis. Proteins placed by automatic annotation (unreviewed entries).

Sub-pathway: isocitrate from oxaloacetate
Step 1 of 2: citrate synthase (unknown stereospecificity) (EC 2.3.3.16); citrate (Si)-synthase (EC 2.3.3.1). Genes: cts-1 (Tcan_03222, A0A0B2W1Q6), cts-1 (Tcan_13146, A0A0B2W5Q1)
  oxaloacetate + acetyl-CoA + H2O = citrate + CoA + H(+) [RHEA:16845]
Step 2 of 2: aconitate hydratase (EC 4.2.1.3). Genes: aco-2 (Tcan_10837, A0A0B2UYK4), A0A183UK90
  citrate = D-threo-isocitrate [RHEA:10336]

Sub-pathway: succinate from succinyl-CoA (ligase route)
Step 1 of 1: succinate--CoA ligase (ADP-forming) (EC 6.2.1.5). Genes: C50F7.4 (Tcan_15021, A0A0B2UT36), A0A183V7E6
  succinate + ATP + CoA = succinyl-CoA + ADP + phosphate [RHEA:17661]
Step 1 of 1: succinate--CoA ligase (ADP-forming) (EC 6.2.1.5); succinate--CoA ligase (GDP-forming) (EC 6.2.1.4). Genes: C05G5.4 (Tcan_09603, A0A0B2V8B7), C05G5.4 (Tcan_15441, A0A0B2VJL8), F47B10.1 (Tcan_11391, A0A0B2VMI1), A0A183UVR3, A0A183V7J7
  succinate + ATP + CoA = succinyl-CoA + ADP + phosphate [RHEA:17661]
  GTP + succinate + CoA = succinyl-CoA + GDP + phosphate [RHEA:22120]
Step 1 of 1: succinate--CoA ligase (GDP-forming) (EC 6.2.1.4). Genes: A0A183TY87
  GTP + succinate + CoA = succinyl-CoA + GDP + phosphate [RHEA:22120]

Sub-pathway: fumarate from succinate (eukaryal route)
Step 1 of 1: succinate dehydrogenase (EC 1.3.5.1). Genes: sdha-1 (Tcan_18851, A0A0B2VZN8), sdhb-1 (Tcan_15986, A0A0B2W2B1), A0A183UKK7, A0A183ULW7, A0A183UTC3
  a quinone + succinate = fumarate + a quinol [RHEA:40523]

Not placed at a step:
Other members. Genes: fum-1 (Tcan_03653, A0A0B2VCA2), F47B10.1 (Tcan_05379, A0A0B2VIJ7), F47B10.1 (Tcan_09620, A0A0B2VUF7), sdha-1 (Tcan_05351, A0A0B2W2C9), fum-1 (Tcan_02753, A0A0B2W747), A0A183UPG9, A0A183UZT5, A0A183V4U9

Pathway: tricarboxylic acid cycle (carbohydrate metabolism) in Toxocara canis.
